Pathway: O-Antigen repeat unit biosynthesis - Candidatus Sumerlaea chitinivorans
KEGG pathway schv00542
Organism: Candidatus Sumerlaea chitinivorans (Prokaryotes > Bacteria > Bacteria incertae sedis > Sumerlaea)
The steps and any description are KEGG's general ones. This genome's genes are matched to them by orthology.
Class: Metabolism > Glycan biosynthesis and metabolism

## Genes
BRCON_0689: Undecaprenyl-phosphate N-acetylglucosaminyl 1-phosphate transferase [K02851; EC 2.7.8.33, 2.7.8.35]
BRCON_1598: Undecaprenyl-phosphate N-acetylglucosaminyl 1-phosphate transferase [K02851; EC 2.7.8.33, 2.7.8.35]
BRCON_2167: Undecaprenyl-phosphate N-acetylglucosaminyl 1-phosphate transferase [K02851; EC 2.7.8.33, 2.7.8.35]
